One subsystem of Minicystis-rosea (paromita98/RECONSTRUCTION-OF-GENOME-SCALE-METABOLIC-MODEL), a genome-scale metabolic model of Minicystis rosea: 14 reactions and 4 genes.

1. Ribulose Phosphate 3 Epimerase, EC 5.1.3.1
   L-ribulose-5-phosphate ⇌ L-Xylulose 5-phosphate  (cytosol)
   Genes: NZ_CP016211_1_10295003_10295695

2. D-ribose-5-phosphate aldose-ketose-isomerase, EC 5.3.1.6
   ribose-5-phosphate ⇌ D-Ribulose5-phosphate  (cytosol)

3. D-Ribulose-5-phosphate 3-epimerase, EC 5.1.3.1
   D-Ribulose5-phosphate ⇌ D-Xylulose5-phosphate  (cytosol)
   Genes: NZ_CP016211_1_10295003_10295695

4. D-Fructose 6-phosphate:D-glyceraldehyde-3-phosphate glycolaldehyde transferase, EC 2.2.1.1
   D-fructose-6-phosphate + Glyceraldehyde3-phosphate ⇌ D-Xylulose5-phosphate + D-Erythrose4-phosphate  (cytosol)
   Genes: NZ_CP016211_1_3755764_3753818

5. Sedoheptulose-7-phosphate:D-glyceraldehyde-3-phosphate glycolaldehyde transferase, EC 2.2.1.1
   Glyceraldehyde3-phosphate + Sedoheptulose7-phosphate ⇌ ribose-5-phosphate + D-Xylulose5-phosphate  (cytosol)
   Genes: NZ_CP016211_1_3755764_3753818

6. sedoheptulose-7-phosphate:D-glyceraldehyde-3-phosphate glycolaldehydetransferase, EC 2.2.1.1
   ribose-5-phosphate + Aminofructose 6-phosphate ⇌ Sedoheptulose7-phosphate + Iminoerythrose 4-phosphate  (cytosol)
   Genes: NZ_CP016211_1_3755764_3753818

7. sedoheptulose-7-phosphate:D-glyceraldehyde-3-phosphate glyceronetransferase, EC 2.2.1.2
   Glyceraldehyde3-phosphate + Sedoheptulose7-phosphate ⇌ D-fructose-6-phosphate + D-Erythrose4-phosphate  (cytosol)
   Genes: NZ_CP016211_1_13354932_13353973 or NZ_CP016211_1_9454962_9454318

8. beta-D-Fructose 6-phosphate:D-glyceraldehyde-3-phosphate glycolaldehyde transferase, EC 2.2.1.1
   Glyceraldehyde3-phosphate + 6-O-phosphonato-beta-D-fructofuranose ⇌ D-Xylulose5-phosphate + D-Erythrose4-phosphate  (cytosol)
   Genes: NZ_CP016211_1_3755764_3753818

9. D-xylulose-5-phosphate:thiamin diphosphate glycolaldehydetransferase, EC 2.2.1.1
   TPP + D-Xylulose5-phosphate ⇌ Glyceraldehyde3-phosphate + 2-(1,2-Dihydroxyethyl)-TPP  (cytosol)
   Genes: NZ_CP016211_1_3755764_3753818

10. Sedoheptulose-7-phosphate:D-glyceraldehyde-3-phosphate glycolaldehyde transferase, EC 2.2.1.1
   Glyceraldehyde3-phosphate + Sedoheptulose7-phosphate ⇌ D-Xylulose5-phosphate + alpha-D-Ribose 5-phosphate  (cytosol)
   Genes: NZ_CP016211_1_3755764_3753818

11. D-ribose-5-phosphate aldose-ketose-isomerase, EC 5.3.1.6
   alpha-D-Ribose 5-phosphate ⇌ D-Ribulose5-phosphate  (cytosol)

12. sedoheptulose-7-phosphate:D-glyceraldehyde-3-phosphate glycolaldehydetransferase, EC 2.2.1.1
   Aminofructose 6-phosphate + alpha-D-Ribose 5-phosphate ⇌ Sedoheptulose7-phosphate + Iminoerythrose 4-phosphate  (cytosol)
   Genes: NZ_CP016211_1_3755764_3753818

13. D-Sedoheptulose-7-phosphate:thiamin diphosphate glycolaldehydetransferase, EC 2.2.1.1
   TPP + Sedoheptulose7-phosphate ⇌ ribose-5-phosphate + 2-(1,2-Dihydroxyethyl)-TPP  (cytosol)
   Genes: NZ_CP016211_1_3755764_3753818

14. D-Sedoheptulose-7-phosphate:thiamin diphosphate glycolaldehydetransferase, EC 2.2.1.1
   TPP + Sedoheptulose7-phosphate ⇌ 2-(1,2-Dihydroxyethyl)-TPP + alpha-D-Ribose 5-phosphate  (cytosol)
   Genes: NZ_CP016211_1_3755764_3753818

Genes: NZ_CP016211_1_3755764_3753818, NZ_CP016211_1_10295003_10295695, NZ_CP016211_1_13354932_13353973, NZ_CP016211_1_9454962_9454318

Subsystem: pentose phosphate pathway (non-oxidative branch)